Phosphatidylethanolamine biosynthesis in Paraburkholderia franconis

Class: Phospholipid metabolism. Proteins placed by automatic annotation (unreviewed entries).

Sub-pathway: phosphatidylethanolamine from CDP-diacylglycerol
Step 2 of 2: phosphatidylserine decarboxylase (EC 4.1.1.65). Genes: psd (GCT13_24310, A0A7X1NDG0)
  a 1,2-diacyl-sn-glycero-3-phospho-L-serine + H(+) = a 1,2-diacyl-sn-glycero-3-phosphoethanolamine + CO2 [RHEA:20828]
